DNA replication in Lysinibacillus sphaericus

Class: Genetic information processing. Proteins placed by automatic annotation (unreviewed entries).

Member: ribonucleoside-diphosphate reductase (EC 1.17.4.1). Genes: LS41612_08955 (A0A2S0JZ00), LS41612_10270 (A0A2S0JZV3), nrdB (LYSIN_00913, A0A2S5CZ76), nrdE1 (LYSIN_00912, A0A2S5CZ77)
  a 2'-deoxyribonucleoside 5'-diphosphate + [thioredoxin]-disulfide + H2O = a ribonucleoside 5'-diphosphate + [thioredoxin]-dithiol [RHEA:23252]
Other members. Genes: LS41612_10275 (A0A2S0JZT0)
